Organism: Lentinus brumalis. Proteins placed by automatic annotation (unreviewed entries).

Sub-pathway: sulfite from sulfate
Step 1 of 3: sulfate adenylyltransferase (EC 2.7.7.4). Genes: MET3 (OH76DRAFT_1397496, A0A371DRL2)
  sulfate + ATP + H(+) = adenosine 5'-phosphosulfate + diphosphate [RHEA:18133]
Step 2 of 3: adenylyl-sulfate kinase (EC 2.7.1.25). Genes: OH76DRAFT_1397318 (A0A371DR71)
  adenosine 5'-phosphosulfate + ATP = 3'-phosphoadenylyl sulfate + ADP + H(+) [RHEA:24152]

Pathway: hydrogen sulfide biosynthesis (sulfur metabolism) in Lentinus brumalis.
